Pathway: Ribosome - Lactobacillus ultunensis
KEGG pathway luu03010
Organism: Lactobacillus ultunensis (Prokaryotes > Bacteria > Bacilli > Lactobacillus)
The steps and any description are KEGG's general ones. This genome's genes are matched to them by orthology.
Class: Genetic Information Processing > Translation

Genes
- rpsA (H4B44_06325): 30S ribosomal protein S1 [K02945]
- rpsB (H4B44_04570): 30S ribosomal protein S2 [K02967]
- rpsC (H4B44_01870): 30S ribosomal protein S3 [K02982]
- rpsD (H4B44_07235): 30S ribosomal protein S4 [K02986]
- rpsE (H4B44_01925): 30S ribosomal protein S5 [K02988]
- H4B44_00035: 30S ribosomal protein S6 [K02990]
- rpsG (H4B44_01825): 30S ribosomal protein S7 [K02992]
- rpsH (H4B44_01910): 30S ribosomal protein S8 [K02994]
- rpsI (H4B44_02005): 30S ribosomal protein S9 [K02996]
- rpsJ (H4B44_01835): 30S ribosomal protein S10 [K02946]
- rpsK (H4B44_01965): 30S ribosomal protein S11 [K02948]
- rpsL (H4B44_01820): 30S ribosomal protein S12 [K02950]
- rpsM (H4B44_01960): 30S ribosomal protein S13 [K02952]
- H4B44_07535: type Z 30S ribosomal protein S14 [K02954]
- H4B44_01905: type Z 30S ribosomal protein S14 [K02954]
- rpsO (H4B44_06900): 30S ribosomal protein S15 [K02956]
- rpsP (H4B44_04485): 30S ribosomal protein S16 [K02959]
- rpsQ (H4B44_01885): 30S ribosomal protein S17 [K02961]
- H4B44_00045: 30S ribosomal protein S18 [K02963]
- rpsS (H4B44_01860): 30S ribosomal protein S19 [K02965]
- H4B44_06905: 30S ribosomal protein S20 [K02968]
- H4B44_04855: 30S ribosomal protein S21 [K02970]
- rplA (H4B44_02175): 50S ribosomal protein L1 [K02863]
- rplB (H4B44_01855): 50S ribosomal protein L2 [K02886]
- rplC (H4B44_01840): 50S ribosomal protein L3 [K02906]
- rplD (H4B44_01845): 50S ribosomal protein L4 [K02926]
- rplE (H4B44_01900): 50S ribosomal protein L5 [K02931]
- rplF (H4B44_01915): 50S ribosomal protein L6 [K02933]
- rplL (H4B44_02225): 50S ribosomal protein L7/L12 [K02935]
- rplI (H4B44_00055): 50S ribosomal protein L9 [K02939]
- H4B44_02220: 50S ribosomal protein L10 [K02864]
- rplK (H4B44_02170): 50S ribosomal protein L11 [K02867]
- rplM (H4B44_02000): 50S ribosomal protein L13 [K02871]
- rplN (H4B44_01890): 50S ribosomal protein L14 [K02874]
- rplO (H4B44_01935): 50S ribosomal protein L15 [K02876]
- rplP (H4B44_01875): 50S ribosomal protein L16 [K02878]
- rplQ (H4B44_01975): 50S ribosomal protein L17 [K02879]
- rplR (H4B44_01920): 50S ribosomal protein L18 [K02881]
- rplS (H4B44_04500): 50S ribosomal protein L19 [K02884]
- rplT (H4B44_03440): 50S ribosomal protein L20 [K02887]
- rplU (H4B44_04255): 50S ribosomal protein L21 [K02888]
- rplV (H4B44_01865): 50S ribosomal protein L22 [K02890]
- rplW (H4B44_01850): 50S ribosomal protein L23 [K02892]
- H4B44_01895: 50S ribosomal protein L24 [K02895]
- rpmA (H4B44_04260): 50S ribosomal protein L27 [K02899]
- H4B44_04380: 50S ribosomal protein L28 [K02902]
- rpmC (H4B44_01880): 50S ribosomal protein L29 [K02904]
- rpmD (H4B44_01930): 50S ribosomal protein L30 [K02907]
- H4B44_01680: type B 50S ribosomal protein L31 [K02909]
- rpmF (H4B44_06400): 50S ribosomal protein L32 [K02911]
- rpmG (H4B44_02155): 50S ribosomal protein L33 [K02913]
- rpmG (H4B44_03560): 50S ribosomal protein L33 [K02913]
- rpmH (H4B44_10735): 50S ribosomal protein L34 [K02914]
- rpmI (H4B44_03435): 50S ribosomal protein L35 [K02916]
- rpmJ (H4B44_01955): 50S ribosomal protein L36 [K02919]
- H4B44_02680: 16S ribosomal RNA [K01977]
- H4B44_02885: 16S ribosomal RNA [K01977]
- H4B44_09030: 16S ribosomal RNA [K01977]
- H4B44_00425: 16S ribosomal RNA [K01977]
- H4B44_02695: 23S ribosomal RNA [K01980]
- H4B44_02890: 23S ribosomal RNA [K01980]
- H4B44_00440: 23S ribosomal RNA [K01980]
- H4B44_09025: 23S ribosomal RNA [K01980]
- rrf (H4B44_09020): 5S ribosomal RNA [K01985]
- rrf (H4B44_02700): 5S ribosomal RNA [K01985]
- rrf (H4B44_02895): 5S ribosomal RNA [K01985]
- rrf (H4B44_00445): 5S ribosomal RNA [K01985]
